Oxidative phosphorylation in Coleofasciculus chthonoplastes PCC 7420

Class: Energy metabolism. Proteins placed by automatic annotation (unreviewed entries).

Member: cytochrome-c oxidase (EC 7.1.1.9). Genes: MC7420_3957 (B4VUQ8)
  4 Fe(II)-[cytochrome c] + O2 + 8 H(+)(in) = 4 Fe(III)-[cytochrome c] + 2 H2O + 4 H(+)(out) [RHEA:11436]
